Organism: Homo sapiens

Predicted complexes listed under this subunit:
- MEIS1, [this subunit] [hu.MAP2]
- [this subunit], MEIS3, PIGL [hu.MAP]
- [this subunit], MEIS3, PBX4, PIGL [hu.MAP2]
- MEIS1, [this subunit], MAB21L1, MAB21L2 [hu.MAP2]
- MEIS1, [this subunit], MAB21L1, FAM222A, MEIS3 [hu.MAP3]
- MEIS1, [this subunit], PBX1, PBX2, PBX3, MAB21L1 [hu.MAP]
- [this subunit], PBX3, MAB21L1, MEIS3, PBX4, PIGL [hu.MAP2]
- MEIS1, [this subunit], PBX2, PBX3, MAB21L1, MAB21L2 [hu.MAP2]
- MEIS1, [this subunit], MAB21L1, FAM222A, MEIS3, PBX4 [hu.MAP3]
- MEIS1, [this subunit], PBX1, PBX2, PBX3, MAB21L1, MEIS3, PIGL [hu.MAP]
- MEIS1, [this subunit], PBX1, PBX2, PBX3, PKNOX1, MAB21L1, PBX4 [hu.MAP2]
- MEIS1, [this subunit], PBX1, PBX2, PBX3, PKNOX1, MAB21L1, PBX4, MAB21L2 [hu.MAP2]
- MEIS1, [this subunit], PBX1, PBX2, PBX3, PKNOX1, MAB21L1, MEIS3, PBX4, PIGL, MAB21L2 [hu.MAP2]
- MEIS1, [this subunit], PBX1, PBX2, PBX3, PKNOX1, MAB21L1, FAM222A, PKNOX2, MEIS3, PBX4 [hu.MAP3]
- MEIS1, [this subunit], SHOX, PBX1, PBX2, PBX3, MAGEA1, PKNOX1, IRX4, MAB21L1, FAM222A, MAGEB6, PKNOX2, MEIS3, PBX4 [hu.MAP3]

Subunit: MEIS2